Organism: Bradyrhizobium archetypum. Proteins placed by automatic annotation (unreviewed entries).

Member: preQ1 synthase (EC 1.7.1.13). Genes: queF (HCN50_29210, A0A7Y4M572)
  7-aminomethyl-7-carbaguanine + 2 NADP(+) = 7-cyano-7-carbaguanine + 2 NADPH + 3 H(+) [RHEA:13409]
Member: tRNA-guanosine(34) preQ1 transglycosylase (EC 2.4.2.29). Genes: tgt (HCN50_29630, A0A7Y4H9W2)
  7-aminomethyl-7-carbaguanine + guanosine(34) in tRNA = 7-aminomethyl-7-carbaguanosine(34) in tRNA + guanine [RHEA:24104]
Member: S-adenosylmethionine:tRNA ribosyltransferase-isomerase (EC 2.4.99.17). Genes: queA (HCN50_29605, A0A7Y4HA13)
  7-aminomethyl-7-carbaguanosine(34) in tRNA + S-adenosyl-L-methionine = epoxyqueuosine(34) in tRNA + adenine + L-methionine + 2 H(+) [RHEA:32155]
Member: epoxyqueuosine reductase (EC 1.17.99.6). Genes: queG (HCN50_26215, A0A7Y4H8U2)
  epoxyqueuosine(34) in tRNA + AH2 = queuosine(34) in tRNA + A + H2O [RHEA:32159]

Pathway: tRNA-queuosine biosynthesis (trna modification) in Bradyrhizobium archetypum.
